EMBL GEMs Fimbriimonas ginsengisoli Gsoil 348: Alternate Carbon Metabolism
Organism: Fimbriimonas ginsengisoli Gsoil 348
91 reactions and 89 genes.
The model file names no subsystems; reactions are grouped by the subsystem or pathway that their identifiers have in BiGG, VMH, KEGG or MetaCyc, so a group may be only a fragment of its pathway.

reaction | equation | compartment | EC | gene rule | PMID
S-Propane-1,2-diol facilitated transport | (S)-Propane-1,2-diol [extracellular space] <=> (S)-Propane-1,2-diol [cytosol] | several | - | - | -
2hh24dd hydratase | H2O + 2-Hydroxyhepta-2-4-dienedioate => 2,4-Dihydroxyhept-2-enedioate | cytosol | - | - | -
2,4-dihydroxyhept-2-ene-1,7-dioic acid aldolase | 2,4-Dihydroxyhept-2-enedioate => Pyruvate + Succinic semialdehyde | cytosol | 4.1.2.52 | WP_025225442.1 | -
Methylisocitrate lyase | Methylisocitrate <=> Pyruvate + Succinate | cytosol | 4.1.3.30 | WP_025229052.1 | -
3-oxoacid CoA-transferase (Succinyl-CoA: 3-methylbutanoate) | Succinyl-CoA + 3-Methylbutanoic acid <=> Succinate + Isovaleryl-CoA | cytosol | - | - | -
4-methyl-2-oxopentaoate dehydrogenase (ferredoxin) | 4-Methyl-2-oxopentanoate + CoA + Ferredoxin (oxidized form 4:2) <=> CO2 + H+ + Isovaleryl-CoA + Ferredoxin (reduced form 4:2) | cytosol | - | - | -
Propanoyl-CoA: succinate CoA-transferase | Propanoyl-CoA + Succinate => Propionate (n-C3:0) + Succinyl-CoA | cytosol | 2.8.3.1 | - | -
Methylmalonyl-CoA mutase | Succinyl-CoA => (R)-Methylmalonyl-CoA | cytosol | 5.4.99.2 | WP_025226422.1 | -
Methylmalonyl-CoA epimerase | (R)-Methylmalonyl-CoA <=> (S)-Methylmalonyl-CoA | cytosol | 5.1.99.1 | WP_025225734.1 | -
Methylmalonyl-CoA decarboxylase | H+ + (S)-Methylmalonyl-CoA => CO2 + Propanoyl-CoA | cytosol | 4.1.1.9 | - | -
2-methylcitrate synthase | H2O + Oxaloacetate + Propanoyl-CoA => 2-Methylcitrate + CoA + H+ | cytosol | 2.3.3.5 | WP_025228884.1 | -
2-methylcitrate dehydratase | 2-Methylcitrate => Cis-2-Methylaconitate + H2O | cytosol | 4.2.1.79 | WP_025226278.1 | -
2-methylisocitrate dehydratase | Cis-2-Methylaconitate + H2O <=> Methylisocitrate | cytosol | 4.2.1.99 | WP_025226464.1 | -
5-dehydro-D-gluconate reductase | 5-Dehydro-D-gluconate + H+ + NADPH <=> D-Gluconate + NADP+ | cytosol | 1.1.1.69 | WP_025225455.1 | -
Arabinose-5-phosphate isomerase | D-Ribulose 5-phosphate <=> D-Arabinose 5-phosphate | cytosol | 5.3.1.13 | WP_025225639.1 or WP_025228399.1 | -
Arbutin 6-phosphate glucohydrolase | Arbutin 6-phosphate + H2O => D-Glucose 6-phosphate + Hydroquinone | cytosol | 3.2.1.86 | WP_025227321.1 | -
Phosphoglucomutase | D-Glucose 1-phosphate <=> D-Glucose 6-phosphate | cytosol | 5.4.2.5 | WP_025225485.1 or WP_025228295.1 | -
N-acetylmuramate 6-phosphate hydrolase | N-acetylmuramate 6-phosphate + H2O => N-Acetyl-D-glucosamine 6-phosphate + D-Lactate | cytosol | 4.2.1.126 | WP_052547943.1 | -
N-acetylglucosamine-6-phosphate deacetylase | N-Acetyl-D-glucosamine 6-phosphate + H2O => Acetate + D-Glucosamine 6-phosphate | cytosol | 3.5.1.25 | WP_025226440.1 or WP_025226969.1 | -
N-acetylmannosamine 6-phosphate epimerase | N-Acetyl-D-mannosamine 6-phosphate <=> N-Acetyl-D-glucosamine 6-phosphate | cytosol | 5.1.3.9 | WP_025225798.1 | -
N-Acetylneuraminate lyase | N-Acetylneuraminate => N-Acetyl-D-mannosamine + Pyruvate | cytosol | 4.1.3.3 | - | -
N-acetyl-D-mannosamine kinase | N-Acetyl-D-mannosamine + ATP => N-Acetyl-D-mannosamine 6-phosphate + ADP + H+ | cytosol | 2.7.1.60 | - | -
Alcohol dehydrogenase (glycerol) | D-Glyceraldehyde + H+ + NADH <=> Glycerol + NAD+ | cytosol | 1.1.1.72 | WP_025225637.1 | -
Glycerol kinase | ATP + Glycerol => ADP + Glycerol 3-phosphate + H+ | cytosol | 2.7.1.30 | WP_025227758.1 | -
Glycerol-3-phosphate dehydrogenase (NADP) | Glycerol 3-phosphate + NADP+ <=> Dihydroxyacetone phosphate + H+ + NADPH | cytosol | 1.1.1.94 | WP_025227939.1 | -
L-fuculose 1-phosphate aldolase | L-Fuculose 1-phosphate <=> Dihydroxyacetone phosphate + L-Lactaldehyde | cytosol | 4.1.2.17 | WP_025229614.1 | -
Rhamnulose-1-phosphate aldolase | L-Rhamnulose 1-phosphate <=> Dihydroxyacetone phosphate + L-Lactaldehyde | cytosol | 4.1.2.19 | - | -
Tagatose-bisphosphate aldolase | D-Tagatose 1,6-biphosphate <=> Dihydroxyacetone phosphate + Glyceraldehyde 3-phosphate | cytosol | 4.1.2.40 | - | -
Lactaldehyde dehydrogenase | H2O + L-Lactaldehyde + NAD+ => 2 H+ + L-Lactate + NADH | cytosol | 1.2.1.22 | WP_038474887.1 or WP_084179634.1 | -
Aldehyde dehydrogenase (phenylacetaldehyde, NAD) | H2O + NAD+ + Phenylacetaldehyde <=> 2 H+ + NADH + Phenylacetic acid | cytosol | 1.2.1.5 | WP_084179634.1 | -
Aldehyde dehydrogenase (butanal, NAD) | Butanal + H2O + NAD+ => Butyrate (n-C4:0) + 2 H+ + NADH | cytosol | - | WP_038474887.1 | -
L-fucose isomerase | D Arabinose <=> D-Ribulose | cytosol | 5.3.1.3 | WP_052547536.1 or WP_084178911.1 | -
L-arabinose isomerase | L-Arabinose <=> L-Ribulose | cytosol | 5.3.1.4 | WP_052547672.1 | -
L-ribulokinase (L-ribulose) | ATP + L-Ribulose => ADP + H+ + L-Ribulose 5-phosphate | cytosol | 2.7.1.16 | WP_025225998.1 | -
L-ribulose-phosphate 4-epimerase | L-Ribulose 5-phosphate <=> D-Xylulose 5-phosphate | cytosol | 5.1.3.4 | WP_052548062.1 | -
Arginine deiminase | L-Arginine + H2O => L-Citrulline + Ammonium | cytosol | 3.5.3.6 | WP_025229618.1 | -
6-phospho-beta-glucosidase | H2O + 6pgg c => D-Glucose 6-phosphate + D-Glucose | cytosol | - | WP_025227321.1 | -
Xylose isomerase | D-Glucose <=> D-Fructose | cytosol | 5.3.1.5 | WP_025226022.1 | -
Hexokinase (D-fructose:ATP) | ATP + D-Fructose => ADP + D-Fructose 6-phosphate + H+ | cytosol | 2.7.1.4 | WP_025229612.1 or WP_038472243.1 | -
Mannose-6-phosphate isomerase | D-Mannose 6-phosphate <=> D-Fructose 6-phosphate | cytosol | 5.3.1.8 | WP_025226588.1 or WP_084178819.1 | -
3,5-cyclic-nucleotide phosphodiesterase | H2O + Cyclic diguanosine monophosphate => H+ + 5-Phosphoguanylyl(3->5)guanosine | cytosol | - | WP_025225386.1 or WP_025226294.1 or WP_025226395.1 or WP_025226864.1 or WP_025227266.1 or WP_025227535.1 or WP_025228106.1 or WP_025228291.1 or WP_084178743.1 or WP_084178804.1 | -
Deoxyribokinase | ATP + Deoxyribose => 2-Deoxy-D-ribose 5-phosphate + ADP + H+ | cytosol | 2.7.1.15 | WP_025227455.1 | -
Deoxyribose-phosphate aldolase | 2-Deoxy-D-ribose 5-phosphate => Acetaldehyde + Glyceraldehyde 3-phosphate | cytosol | 4.1.2.4 | WP_025225801.1 | -
Aldehyde dehydrogenase (acetaldehyde, NAD) | Acetaldehyde + H2O + NAD+ => Acetate + 2 H+ + NADH | cytosol | 1.2.1.5 | WP_025227151.1 or WP_025228221.1 or WP_038474887.1 or WP_084179634.1 | -
Phosphopentomutase 2 (deoxyribose) | 2-Deoxy-D-ribose 1-phosphate <=> 2-Deoxy-D-ribose 5-phosphate | cytosol | 5.4.2.7 | WP_025225728.1 | -
D(-)-tartrate dehydratase | D-tartrate => H2O + Oxaloacetate | cytosol | 4.2.1.81 | WP_025228472.1 | -
L-fucose isomerase | L-Fucose <=> L-fuculose | cytosol | 5.3.1.3 | WP_052547536.1 | -
L-fuculokinase | ATP + L-fuculose => ADP + L-Fuculose 1-phosphate + H+ | cytosol | 2.7.1.51 | - | -
Beta-fructofuranosidase | H2O + Sucrose 6-phosphate => D-Fructose + D-Glucose 6-phosphate | cytosol | 3.2.1.26 | WP_025225337.1 | -
Fructose-1-phosphate kinase | ATP + D-Fructose 1-phosphate => ADP + D-Fructose 1,6-bisphosphate + H+ | cytosol | 2.7.1.56 | - | -
Galactarate dehydratase | D-Galactarate => 5-Dehydro-4-deoxy-D-glucarate + H2O | cytosol | 4.2.1.42 | - | -
5-dehydro-4-deoxyglucarate aldolase | 5-Dehydro-4-deoxy-D-glucarate => 2-Hydroxy-3-oxopropanoate + Pyruvate | cytosol | 4.1.2.20 | WP_025225442.1 | -
Hydroxypyruvate isomerase | Hydroxypyruvate <=> 2-Hydroxy-3-oxopropanoate | cytosol | 5.3.1.22 | WP_038472371.1 | -
Tartronate semialdehyde reductase | 2-Hydroxy-3-oxopropanoate + H+ + NADH <=> (R)-Glycerate + NAD+ | cytosol | 1.1.1.60 | WP_025227703.1 | -
L-galactonate oxidoreductase | L-Galactonate + NAD+ => H+ + NADH + D-Tagaturonate | cytosol | 1.1.1. | WP_025225982.1 | -
Glucuronate isomerase (D-galacturonate) | D-Galacturonate <=> D-Tagaturonate | cytosol | 5.3.1.12 | - | -
A-galactosidase (melibiose) | H2O + Melibiose => D-Galactose + D-Glucose | cytosol | 3.2.1.22 | WP_025226808.1 or WP_025227587.1 or WP_038472250.1 | -
Galactokinase | ATP + D-Galactose <=> ADP + Alpha-D-Galactose 1-phosphate + H+ | cytosol | 2.7.1.6 | WP_084179684.1 or WP_084179832.1 | -
UDPglucose--hexose-1-phosphate uridylyltransferase | Alpha-D-Galactose 1-phosphate + UDPglucose <=> D-Glucose 1-phosphate + UDPgalactose | cytosol | 2.7.7.12 | WP_025226426.1 | -
UDPglucose 4-epimerase | UDPglucose <=> UDPgalactose | cytosol | 5.1.3.2 | WP_025225490.1 or WP_025226633.1 or WP_025229367.1 or WP_025229368.1 or WP_025229408.1 or WP_038473443.1 | -
3-hydroxyadipyl-CoA dehydrogenase (NAD+) | (3S)-3-Hydroxyadipyl-CoA + NAD+ <=> H+ + NADH + 3-Oxoadipyl-CoA | cytosol | 1.1.1.35 | - | -
Hydroxypyruvate reductase (NADH) | H+ + Hydroxypyruvate + NADH => (R)-Glycerate + NAD+ | cytosol | 1.1.1.81 | WP_025226970.1 | -
L-idonate 5-dehydrogenase | 5-Dehydro-D-gluconate + H+ + NADH <=> L-Idonate + NAD+ | cytosol | 1.1.1.366 | - | -
Ketoinositol reductase | Myo-Inositol + NADP+ <=> H+ + NADPH + 2-Inosose | cytosol | - | WP_025226274.1 or WP_084179674.1 | -
B-galactosidase | H2O + Lactose => D-Galactose + D-Glucose | cytosol | 3.2.1.23 | WP_025225375.1 or WP_025229478.1 or WP_025229523.1 or WP_052547507.1 or WP_084178829.1 | -
B-galactosidase | H2O + Lactose => D-Galactose + D-Glucose | periplasm | 3.2.1.23 | - | -
Lyxose isomerase | L-Lyxose => L-Xylulose | cytosol | 5.3.1.- | WP_025228299.1 | -
L-xylulokinase | ATP + L-Xylulose => ADP + H+ + L-Xylulose 5-phosphate | cytosol | 2.7.1.53 | WP_025225998.1 | -
L-xylulose 5-phosphate 3-epimerase | L-Xylulose 5-phosphate => L-Ribulose 5-phosphate | cytosol | 5.1.3.22 | WP_025225489.1 or WP_052548062.1 | -
Maltodextrin glucosidase (maltoheptaose) | H2O + Maltoheptaose => D-Glucose + Maltohexaose | cytosol | 3.2.1.20 | WP_025225826.1 or WP_025226808.1 | -
Maltodextrin glucosidase (maltohexaose) | H2O + Maltohexaose => D-Glucose + Maltopentaose | cytosol | 3.2.1.20 | WP_025225826.1 or WP_025226808.1 | -
Maltodextrin glucosidase (maltopentaose) | H2O + Maltopentaose => D-Glucose + Maltotetraose | cytosol | 3.2.1.74 | WP_025225826.1 or WP_025226808.1 | -
Maltodextrin glucosidase (maltotetraose) | H2O + Maltotetraose => D-Glucose + Maltotriose | cytosol | - | WP_025225826.1 or WP_025226808.1 or WP_025226913.1 | -
Maltodextrin glucosidase (maltotriose) | H2O + Maltotriose => D-Glucose + Maltose | cytosol | 3.2.1.20 | WP_025225826.1 or WP_025226808.1 or WP_025226913.1 | -
Maltose trehalose isomerase | Trehalose <=> Maltose | cytosol | 5.4.99.16 | WP_025225823.1 | -
Phosphofructokinase | ATP + D-Tagatose 6-phosphate => ADP + H+ + D-Tagatose 1,6-biphosphate | cytosol | 2.7.1.56 | WP_025229704.1 | -
Phosphoglycolate phosphatase | 2-Phosphoglycolate + H2O => Glycolate + Phosphate | cytosol | 3.1.3.18 | WP_025225285.1 or WP_025225350.1 or WP_025226208.1 or WP_025228998.1 | -
Glycolate oxidase | Glycolate + Ubiquinone-8 => Glyoxylate + Ubiquinol-8 | cytosol | - | WP_025225302.1 | -
Glycolate oxidase | Glycolate + Menaquinone 8 => Glyoxylate + Menaquinol 8 | cytosol | - | WP_025225302.1 | -
Glycolate oxidase | 2-Demethylmenaquinone 8 + Glycolate => 2-Demethylmenaquinol 8 + Glyoxylate | cytosol | - | WP_025225302.1 | -
Phosphomannomutase | D-Mannose 1-phosphate <=> D-Mannose 6-phosphate | cytosol | 5.4.2.8 | WP_025225485.1 or WP_025226588.1 | -
Mannose 6-phosphate phosphatase | H2O + D-Mannose 6-phosphate => D-Mannose + Phosphate | cytosol | - | WP_025226142.1 | -
Hexokinase (D-mannose:ATP) | ATP + D-Mannose => ADP + H+ + D-Mannose 6-phosphate | cytosol | 2.7.1.7 | WP_038472243.1 | -
Phosphopentomutase | Alpha-D-Ribose 1-phosphate <=> Alpha-D-Ribose 5-phosphate | cytosol | 5.4.2, 5.4.2.2, 5.4.2.7 | WP_025225485.1 or WP_025225728.1 | -
Ribokinase | ATP + D-Ribose => ADP + H+ + Alpha-D-Ribose 5-phosphate | cytosol | 2.7.1.15 | WP_025227455.1 or WP_025228372.1 | -
L-rhamnose isomerase | L-Rhamnose <=> L-Rhamnulose | cytosol | 5.3.1.14 | WP_025228299.1 | -
Rhamnulokinase | ATP + L-Rhamnulose => ADP + H+ + L-Rhamnulose 1-phosphate | cytosol | 2.7.1.5 | WP_025229576.1 | -
Sucrose hydrolyzing enzyme | H2O + Sucrose => D-Fructose + D-Glucose | cytosol | 3.2.1.48 | WP_025225337.1 | -
Trehalose-6-phosphate hydrolase | H2O + Alpha,alpha'-Trehalose 6-phosphate => D-Glucose 6-phosphate + D-Glucose | cytosol | 3.2.1.93 | WP_025225823.1 | -
Xylose isomerase | D-Xylose <=> D-Xylulose | cytosol | 5.3.1.5 | WP_025226022.1 | -
Xylulokinase | ATP + D-Xylulose => ADP + H+ + D-Xylulose 5-phosphate | cytosol | 2.7.1.17 | WP_025225998.1 or WP_025226745.1 | -

Genes: WP_025225455.1, WP_025225639.1, WP_025228399.1, WP_025227321.1, WP_052547943.1, WP_025226440.1, WP_025226969.1, WP_025225637.1, WP_084179634.1, WP_025227151.1, WP_025228221.1, WP_038474887.1, WP_025225798.1, WP_052547536.1, WP_084178911.1, WP_052547672.1, WP_025229618.1, WP_025225386.1, WP_025226294.1, WP_025226395.1, WP_025226864.1, WP_025227266.1, WP_025227535.1, WP_025228106.1, WP_025228291.1, WP_084178743.1, WP_084178804.1, WP_025225442.1, WP_025227455.1, WP_025225801.1, WP_025228472.1, WP_025229614.1, WP_025225337.1, WP_025227939.1, WP_025225982.1, WP_084179684.1, WP_084179832.1, WP_025226808.1, WP_025227587.1, WP_038472250.1, WP_025225302.1, WP_025227758.1, WP_038472243.1, WP_025229612.1, WP_038472371.1, WP_025226970.1, WP_025226274.1, WP_084179674.1, WP_025225375.1, WP_025229478.1, WP_025229523.1, WP_052547507.1, WP_084178829.1, WP_025228299.1, WP_025226588.1, WP_084178819.1, WP_025226278.1, WP_025229052.1, WP_025228884.1, WP_025226464.1, WP_025225826.1, WP_025226913.1, WP_025225734.1, WP_025226422.1, WP_025226142.1, WP_025225823.1, WP_025229704.1, WP_025225285.1, WP_025225350.1, WP_025226208.1, WP_025228998.1, WP_025225485.1, WP_025228295.1, WP_025225728.1, WP_025228372.1, WP_025225998.1, WP_052548062.1, WP_025229576.1, WP_025227703.1, WP_025225490.1, WP_025226633.1, WP_025229367.1, WP_025229368.1, WP_025229408.1, WP_038473443.1, WP_025226426.1, WP_025225489.1, WP_025226022.1, WP_025226745.1